Organism: Eucalyptus grandis
Source: MapMan bin assignment (PLAZA 5.0)

Genes assigned to this bin (1):
- LOC104414325 (ubiquitin carboxyl-terminal hydrolase 2)

MapMan bin: Protein homeostasis > ubiquitin-proteasome system > ubiquitin-fold protein deconjugation > ubiquitin deconjugation > UBP deubiquitinase activities > deubiquitinase (UBP1-2)
Identifier: 19.2.3.1.1.1
Parent bin: Protein homeostasis > ubiquitin-proteasome system > ubiquitin-fold protein deconjugation > ubiquitin deconjugation > UBP deubiquitinase activities
